Glycine biosynthesis in Bhargavaea ginsengi

Class: Amino-acid biosynthesis. Proteins placed by automatic annotation (unreviewed entries).

Sub-pathway: glycine from L-serine
Step 1 of 1: glycine hydroxymethyltransferase (EC 2.1.2.1). Genes: glyA (SAMN04488127_2398, A0A1H7AFL7)
  (6R)-5,10-methylene-5,6,7,8-tetrahydrofolate + glycine + H2O = (6S)-5,6,7,8-tetrahydrofolate + L-serine [RHEA:15481]
